A KEGG organism pathway
Organism: Streptomyces chartreusis (Prokaryotes > Bacteria > Actinomycetota > Streptomyces)
Projected from a reference pathway through KEGG orthologs, so not all of it need apply to this organism.

[Reaction sequence 1]
1) L-Glutamate => 4-Aminobutanoate. L-Glutamate <=> 4-Aminobutanoate + CO2 (R00261, EC 4.1.1.15). Catalysed by glutamate decarboxylase: CP983_19085, CP983_28595.
2) 4-Aminobutanoate <=> Succinate semialdehyde. 4-Aminobutanoate + 2-Oxoglutarate <=> Succinate semialdehyde + L-Glutamate (R01648, EC 2.6.1.19). Catalysed by 4-aminobutyrate aminotransferase: CP983_08595; 4-aminobutyrate aminotransferase / (S)-3-amino-2-methylpropionate transaminase / 5-aminovalerate transaminase: gabT (CP983_12335).
3) Succinate semialdehyde => Succinate. Succinate semialdehyde + NAD+ + H2O <=> Succinate + NADH + H+ (R00713, EC 1.2.1.16). Catalysed by succinate-semialdehyde dehydrogenase / glutarate-semialdehyde dehydrogenase: CP983_37345, CP983_06210, CP983_16980. Alternatively: Succinate semialdehyde + NADP+ + H2O <=> Succinate + NADPH + H+ (R00714, EC 1.2.1.16, 1.2.1.79). Catalysed by succinate-semialdehyde dehydrogenase / glutarate-semialdehyde dehydrogenase: CP983_37345, CP983_06210, CP983_16980.

[Reaction sequence 2 (genes listed for only part of it)]
1) Acetyl-CoA <=> Acetoacetyl-CoA. 2 Acetyl-CoA <=> CoA + Acetoacetyl-CoA (R00238, EC 2.3.1.9). Catalysed by acetyl-CoA C-acetyltransferase: CP983_32235, CP983_40490, CP983_06615, CP983_13760, CP983_18195, CP983_25765, CP983_30405.
2) Acetoacetyl-CoA + Acetyl-CoA => (S)-3-Hydroxy-3-methylglutaryl-CoA. Reaction R01978. No gene is listed for this step.
3) (S)-3-Hydroxy-3-methylglutaryl-CoA => Acetoacetate + Acetyl-CoA. (S)-3-Hydroxy-3-methylglutaryl-CoA <=> Acetyl-CoA + Acetoacetate (R01360, EC 4.1.3.4). Catalysed by hydroxymethylglutaryl-CoA lyase: CP983_27415.
4) Acetoacetate <=> (R)-3-Hydroxybutanoate. (R)-3-Hydroxybutanoate + NAD+ <=> Acetoacetate + NADH + H+ (R01361, EC 1.1.1.30). Catalysed by 3-hydroxybutyrate dehydrogenase: CP983_39020.
5) From the product of step 3: Acetoacetate => Acetone. Reaction R01366. No gene is listed for this step.

[Further reactions]
- Acetoacetate <=> Acetoacetyl-CoA. Succinyl-CoA + Acetoacetate <=> Succinate + Acetoacetyl-CoA (R00410, EC 2.8.3.5). Catalysed by 3-oxoacid CoA-transferase subunit A: CP983_06785; 3-oxoacid CoA-transferase subunit B: CP983_06790.
- Acetoacetate => Acetoacetyl-CoA. ATP + Acetoacetate + CoA <=> AMP + Diphosphate + Acetoacetyl-CoA (R01357, EC 6.2.1.16). Catalysed by acetoacetyl-CoA synthetase: CP983_36290.
- Propan-2-ol <=> Acetone. Propan-2-ol + NAD+ <=> Acetone + NADH + H+ (R10703, EC 1.1.1.-). Catalysed by alcohol dehydrogenase: CP983_03710; NAD+-dependent secondary alcohol dehydrogenase Adh1: CP983_00070.
- Succinate <=> Fumarate. Quinone + Succinate <=> Hydroquinone + Fumarate (R02164, EC 1.3.5.1). Catalysed by succinate dehydrogenase flavoprotein subunit: CP983_04490, CP983_04690, CP983_15255, CP983_16425; succinate dehydrogenase iron-sulfur subunit: CP983_04685, CP983_15260, CP983_16430; succinate dehydrogenase cytochrome b subunit: CP983_04695, sdhC (CP983_16415); succinate dehydrogenase membrane anchor subunit: CP983_16420.
- (R)-Malate <=> Pyruvate. (R)-Malate + NAD+ <=> Pyruvate + CO2 + NADH + H+ (R00215, EC 1.1.1.83). Catalysed by tartrate dehydrogenase/decarboxylase / D-malate dehydrogenase: CP983_42615.
- Pyruvate => (S)-2-Acetolactate. (S)-2-Acetolactate + CO2 <=> 2 Pyruvate (R00226, EC 2.2.1.6). Catalysed by acetolactate synthase I/II/III large subunit: CP983_39965, CP983_01130, CP983_02295, CP983_13110, CP983_27475; acetolactate synthase I/III small subunit: ilvN (CP983_13105).
- Pyruvate => Acetyl-CoA. 2 Reduced ferredoxin + Acetyl-CoA + CO2 + 2 H+ <=> 2 Oxidized ferredoxin + Pyruvate + CoA (R01196, EC 1.2.7.11). Catalysed by 2-oxoglutarate/2-oxoacid ferredoxin oxidoreductase subunit alpha: CP983_17870; 2-oxoglutarate/2-oxoacid ferredoxin oxidoreductase subunit beta: CP983_17875.
- Butanal => Butanoyl-CoA. Butanal + CoA + NAD+ <=> Butanoyl-CoA + NADH + H+ (R01172, EC 1.2.1.10). Catalysed by acetaldehyde dehydrogenase: CP983_10655.
- Crotonoyl-CoA <=> (S)-3-Hydroxybutanoyl-CoA. (S)-3-Hydroxybutanoyl-CoA <=> Crotonoyl-CoA + H2O (R03026, EC 4.2.1.17). Catalysed by enoyl-CoA hydratase: CP983_13390; 3-hydroxyacyl-CoA dehydrogenase / enoyl-CoA hydratase / 3-hydroxybutyryl-CoA epimerase: CP983_06610.
- (S)-3-Hydroxybutanoyl-CoA <=> Acetoacetyl-CoA. (S)-3-Hydroxybutanoyl-CoA + NAD+ <=> Acetoacetyl-CoA + NADH + H+ (R01975, EC 1.1.1.35). Catalysed by 3-hydroxyacyl-CoA dehydrogenase / enoyl-CoA hydratase / 3-hydroxybutyryl-CoA epimerase: CP983_06610.
- (S)-3-Hydroxybutanoyl-CoA <=> Acetoacetyl-CoA. (S)-3-Hydroxybutanoyl-CoA + NADP+ <=> Acetoacetyl-CoA + NADPH + H+ (R01976, EC 1.1.1.157). Catalysed by 3-hydroxybutyryl-CoA dehydrogenase: CP983_35105, CP983_39900, CP983_08240, CP983_08510, CP983_13830, CP983_21280.
- (S)-3-Hydroxybutanoyl-CoA <=> (R)-3-Hydroxybutanoyl-CoA (R03276, EC 5.1.2.3). Catalysed by 3-hydroxyacyl-CoA dehydrogenase / enoyl-CoA hydratase / 3-hydroxybutyryl-CoA epimerase: CP983_06610.
- Crotonoyl-CoA => Butanoyl-CoA. Butanoyl-CoA + NADP+ <=> Crotonoyl-CoA + NADPH + H+ (R09738, EC 1.3.1.86). Catalysed by crotonyl-CoA reductase: ccrA (CP983_08255).
- Maleic acid <=> Fumarate (R01087, EC 5.2.1.1). Catalysed by maleate isomerase: CP983_27190.

The pathway described above: Butanoate metabolism - Streptomyces chartreusis
KEGG pathway scha00650
Class: Metabolism > Carbohydrate metabolism

[Modules complete in this genome]
- GABA (gamma-Aminobutyrate) shunt (M00027)
